Organism: Drosophila ananassae. Proteins placed by automatic annotation (unreviewed entries).

Sub-pathway: serotonin from L-tryptophan
Step 1 of 2: tryptophan 5-monooxygenase (EC 1.14.16.4). Genes: Dana\GF10077 (GF10077, B3M555)
  (6R)-L-erythro-5,6,7,8-tetrahydrobiopterin + L-tryptophan + O2 = 5-hydroxy-L-tryptophan + (4aS,6R)-4a-hydroxy-L-erythro-5,6,7,8-tetrahydrobiopterin [RHEA:16709]

Pathway: serotonin biosynthesis (aromatic compound metabolism) in Drosophila ananassae.
